Organism: Roseburia hominis A2-183. Proteins placed by automatic annotation (unreviewed entries).

Sub-pathway: 4-methyl-5-(2-phosphoethyl)-thiazole from 5-(2-hydroxyethyl)-4-methylthiazole
Step 1 of 1: hydroxyethylthiazole kinase (EC 2.7.1.50). Genes: thiM (RHOM_14740, G2T5Q8)
  5-(2-hydroxyethyl)-4-methylthiazole + ATP = 4-methyl-5-(2-phosphooxyethyl)-thiazole + ADP + H(+) [RHEA:24212]

Sub-pathway: thiamine phosphate from 4-amino-2-methyl-5-diphosphomethylpyrimidine and 4-methyl-5-(2-phosphoethyl)-thiazole
Step 1 of 1: thiamine phosphate synthase (EC 2.5.1.3). Genes: thiE (RHOM_14735, G2T5Q7)
  4-methyl-5-(2-phosphooxyethyl)-thiazole + 4-amino-2-methyl-5-(diphosphooxymethyl)pyrimidine + H(+) = thiamine phosphate + diphosphate [RHEA:22328]
  2-(2-carboxy-4-methylthiazol-5-yl)ethyl phosphate + 4-amino-2-methyl-5-(diphosphooxymethyl)pyrimidine + 2 H(+) = thiamine phosphate + CO2 + diphosphate [RHEA:47848]
  2-[(2R,5Z)-2-carboxy-4-methylthiazol-5(2H)-ylidene]ethyl phosphate + 4-amino-2-methyl-5-(diphosphooxymethyl)pyrimidine + 2 H(+) = thiamine phosphate + CO2 + diphosphate [RHEA:47844]

Not placed at a step:
Member: tRNA uracil 4-sulfurtransferase (EC 2.8.1.4). Genes: thiI (RHOM_05455, G2T2I7)
  [ThiI sulfur-carrier protein]-S-sulfanyl-L-cysteine + a uridine in tRNA + 2 reduced [2Fe-2S]-[ferredoxin] + ATP + H(+) = [ThiI sulfur-carrier protein]-L-cysteine + a 4-thiouridine in tRNA + 2 oxidized [2Fe-2S]-[ferredoxin] + AMP + diphosphate [RHEA:24176]
  [ThiS sulfur-carrier protein]-C-terminal Gly-Gly-AMP + S-sulfanyl-L-cysteinyl-[cysteine desulfurase] + AH2 = [ThiS sulfur-carrier protein]-C-terminal-Gly-aminoethanethioate + L-cysteinyl-[cysteine desulfurase] + A + AMP + 2 H(+) [RHEA:43340]
Member: phosphomethylpyrimidine synthase (EC 4.1.99.17). Genes: thiC (RHOM_11185, G2SXI9)
  5-amino-1-(5-phospho-beta-D-ribosyl)imidazole + S-adenosyl-L-methionine = 4-amino-2-methyl-5-(phosphooxymethyl)pyrimidine + CO + 5'-deoxyadenosine + formate + L-methionine + 3 H(+) [RHEA:24840]

Pathway: thiamine diphosphate biosynthesis (cofactor biosynthesis) in Roseburia hominis A2-183.
